7-cyano-7-deazaguanine biosynthesis in Psychroflexus sediminis

Class: Purine metabolism. Proteins placed by automatic annotation (unreviewed entries).

Member: 6-carboxytetrahydropterin synthase (EC 4.1.2.50). Genes: SAMN04488027_12019 (A0A1G7Z974), SAMN04488027_1219 (A0A1G7ZAR1)
  7,8-dihydroneopterin 3'-triphosphate + H2O = 6-carboxy-5,6,7,8-tetrahydropterin + triphosphate + acetaldehyde + 2 H(+) [RHEA:27966]
Member: 7-carboxy-7-deazaguanine synthase (EC 4.3.99.3). Genes: queE (SAMN04488027_105128, A0A1G7WC28)
  6-carboxy-5,6,7,8-tetrahydropterin + H(+) = 7-carboxy-7-carbaguanine + NH4(+) [RHEA:27974]
